Pentose phosphate pathway in Buchnera aphidicola BCifornacula
Subsystem of EMBL GEMs Buchnera aphidicola BCifornacula, a genome-scale metabolic model of Buchnera aphidicola BCifornacula. It holds 11 reactions and 9 genes.
The model file names no subsystems; reactions are grouped by the subsystem or pathway that their identifiers have in BiGG, VMH, KEGG or MetaCyc, so a group may be only a fragment of its pathway.

1. Glucose 6-phosphate dehydrogenase (G6PDH2r), EC 1.1.1.49
   D-Glucose 6-phosphate + NADP+ ⇌ 6-phospho-D-glucono-1,5-lactone + H+ + NADPH  (cytosol)
   Genes: WP_075433859.1

2. 6-phosphogluconolactonase (PGL), EC 3.1.1.31
   6-phospho-D-glucono-1,5-lactone + H2O → 6-Phospho-D-gluconate + H+  (cytosol)
   Genes: WP_075433807.1

3. Phosphogluconate dehydrogenase (GND), EC 1.1.1.44
   6-Phospho-D-gluconate + NADP+ → CO2 + NADPH + D-Ribulose 5-phosphate  (cytosol)
   Genes: WP_075433694.1

4. Ribulose 5-phosphate 3-epimerase (RPE), EC 5.1.3.1
   D-Ribulose 5-phosphate ⇌ D-Xylulose 5-phosphate  (cytosol)
   Genes: WP_075434150.1

5. Transketolase (TKT1), EC 2.2.1.1
   Alpha-D-Ribose 5-phosphate + D-Xylulose 5-phosphate ⇌ Glyceraldehyde 3-phosphate + Sedoheptulose 7-phosphate  (cytosol)
   Genes: WP_075433680.1

6. Transaldolase (TALA), EC 2.2.1.2
   Glyceraldehyde 3-phosphate + Sedoheptulose 7-phosphate ⇌ D-Erythrose 4-phosphate + D-Fructose 6-phosphate  (cytosol)
   Genes: WP_075433679.1

7. Sedoheptulose 1,7-bisphosphate D-glyceraldehyde-3-phosphate-lyase (FBA3), EC 4.1.2.13
   Sedoheptulose 1,7-bisphosphate ⇌ Dihydroxyacetone phosphate + D-Erythrose 4-phosphate  (cytosol)
   Genes: WP_075434048.1

8. Transketolase (TKT2), EC 2.2.1.1
   D-Erythrose 4-phosphate + D-Xylulose 5-phosphate ⇌ D-Fructose 6-phosphate + Glyceraldehyde 3-phosphate  (cytosol)
   Genes: WP_075433680.1

9. Phosphofructokinase (s7p) (PFK_3), EC 2.7.1.11
   ATP + Sedoheptulose 7-phosphate → ADP + H+ + Sedoheptulose 1,7-bisphosphate  (cytosol)
   Genes: WP_075433830.1

10. Ribose-5-phosphate isomerase (RPI), EC 5.3.1.6
   Alpha-D-Ribose 5-phosphate ⇌ D-Ribulose 5-phosphate  (cytosol)
   Genes: WP_075434239.1

11. Glucose 6 phosphate isomerase (G6PI), EC 5.3.1.9
   D-Glucose 6-phosphate ⇌ Beta D glucose 6 phosphate  (cytosol)